Selenocysteinyl-tRNA(Sec) biosynthesis in Pseudomonas meliae

Class: Aminoacyl-tRNA biosynthesis. Proteins placed by automatic annotation (unreviewed entries).

Sub-pathway: L-seryl-tRNA(Sec) from L-serine and tRNA(Sec)
Step 1 of 1: serine--tRNA ligase (EC 6.1.1.11). Genes: serS (ALO64_02767, A0A0N8S147)
  tRNA(Sec) + L-serine + ATP = L-seryl-tRNA(Sec) + AMP + diphosphate + H(+) [RHEA:42580]
  tRNA(Ser) + L-serine + ATP = L-seryl-tRNA(Ser) + AMP + diphosphate + H(+) [RHEA:12292]
